Gut microbiome atlas model msp_0721: Ascorbate and aldarate metabolism
Organism: unclassified Bacteroides (metagenomic species pangenome msp_0721)
5 reactions.
The model file names no subsystems; reactions are grouped by the subsystem or pathway that their identifiers have in BiGG, VMH, KEGG or MetaCyc, so a group may be only a fragment of its pathway.

reaction | equation | compartment | EC | gene rule | PMID
rxn01990: 5-Dehydro-4-deoxy-D-glucarate tartronate-semialdehyde-lyase | 5-Dehydro-4-deoxy-D-glucarate ⇌ Pyruvate + Tartronate semialdehyde | cytosol | 4.1.2.20 | - | -
rxn02346 | Pyruvate + Tartronate semialdehyde ⇌ 2-Dehydro-3-deoxy-D-glucarate | cytosol | 4.1.2.20 | - | -
rxn02122: D-Glucuronolactone:NAD+ oxidoreductase | 2 H2O + NAD + Glucurone → NADH + 3 H+ + D-Glucarate | cytosol | 1.2.1.3 | - | -
rxn07489 | H2O + L-Galactose 1-phosphate → Phosphate + H+ + L-Galactose | cytosol | 3.1.3.- | - | -
rxn07490 | NAD + L-Galactose ⇌ NADH + H+ + L-Galactono-1,4-lactone | cytosol | 1.1.1.122 | - | -